L-proline biosynthesis I

Organism: Carica papaya
Source: PapayaCyc enzyme list, placed on PMN pathways by enzyme name (computationally predicted pathway/genome database)

Identifier: PROSYN-PWY
Pathway class: L-proline Biosynthesis
Linked pathways: L-glutamate -> L-glutamate Biosynthesis
Evidence in the reference record: experimental

Reactions in order:
1. L-glutamate + ATP => γ-L-glutamyl 5-phosphate + ADP (EC 2.7.2.11; GLUTKIN-RXN)
   enzyme: glutamate 5-kinase, encoded by EVM.TU.SUPERCONTIG_454.3
2. γ-L-glutamyl 5-phosphate + NADPH + H+ => L-glutamate 5-semialdehyde + phosphate + NADP+ (EC 1.2.1.41; GLUTSEMIALDEHYDROG-RXN)
   enzyme: glutamate-5-semialdehyde dehydrogenase, encoded by EVM.TU.SUPERCONTIG_454.3
3. L-glutamate 5-semialdehyde <=> H+ + H2O + (S)-1-pyrroline-5-carboxylate (SPONTPRO-RXN; spontaneous)
4. (S)-1-pyrroline-5-carboxylate + NAD(P)H + 2 H+ => L-proline + NAD(P)+ (EC 1.5.1.2; PYRROLINECARBREDUCT-RXN)
   enzyme: pyrroline-5-carboxylate reductase, encoded by EVM.TU.SUPERCONTIG_49.96

Genes (2): EVM.TU.SUPERCONTIG_454.3, EVM.TU.SUPERCONTIG_49.96
